One subsystem of EMBL GEMs Anaplasma marginale str Florida, a genome-scale metabolic model of Anaplasma marginale str Florida: 8 reactions and 7 genes.
The model file names no subsystems; reactions are grouped by the subsystem or pathway that their identifiers have in BiGG, VMH, KEGG or MetaCyc, so a group may be only a fragment of its pathway.

- CoA + S Succinyldihydrolipoamide => Succinyl-CoA + Dihydrolipoamide in the cytosol. Oxoglutarate dehydrogenase (dihydrolipoamide S-succinyltransferase) (EC 2.3.1.61), encoded by WP_035018081.1.
- ATP + CoA + Succinate <=> ADP + Phosphate + Succinyl-CoA in the cytosol. Succinyl-CoA synthetase (ADP-forming) (EC 6.2.1.5), encoded by WP_010267151.1 and WP_010267152.1.
- Fumarate + H2O <=> L-Malate in the cytosol. Fumarase (EC 4.2.1.2), encoded by WP_010268172.1.
- L-Malate + NAD+ <=> H+ + NADH + Oxaloacetate in the cytosol. Malate dehydrogenase (EC 1.1.1.37), encoded by WP_012658941.1.
- Acetyl-CoA + H2O + Oxaloacetate => Citrate + CoA + H+ in the cytosol. Citrate synthase (EC 2.3.3.3), encoded by WP_010266244.1.
- Citrate <=> Isocitrate in the cytosol. Aconitase (EC 4.2.1.3), encoded by WP_010268390.1.
- Cis-Aconitate + H2O <=> Isocitrate in the cytosol. Aconitase (half-reaction B, Isocitrate hydro-lyase) (EC 4.2.1.3), encoded by WP_010268390.1.
- Citrate <=> Cis-Aconitate + H2O in the cytosol. Aconitase (half-reaction A, Citrate hydro-lyase) (EC 4.2.1.3), encoded by WP_010268390.1.

Subsystem: Citric Acid Cycle